Lipid metabolism > sphingolipid biosynthesis > ceramide kinase
Lonicera japonica, MapMan bin assignment (PLAZA 5.0)

Identifier: 5.4.13
Parent bin: Lipid metabolism > sphingolipid biosynthesis

Genes assigned to this bin (2):
- Lj8A45G61
- Lj1C976G20
